One subsystem of 1056496.3 (emmamglass/ProbioticsAndWomensHealth), a genome-scale metabolic model of Stutzerimonas nosocomialis: 25 reactions and 61 genes.
The model file names no subsystems; reactions are grouped by the subsystem or pathway that their identifiers have in BiGG, VMH, KEGG or MetaCyc, so a group may be only a fragment of its pathway.
Identifiers like bpt:Bpet3517 are KEGG genes, often of other species, which seem to stand in for this genome's matching genes.

1. ALCOHOL-DEHYDROG-RXN, EC 1.1.1.1, 1.1.1.71
   Ethanol + NAD ⇌ Acetaldehyde + NADH + H+  (cytosol)
   Genes: bpt:Bpet3517 or pact:CA264_20025 or xom:XOO1325 or reh:H16_B1699 or mup:A0256_18685 or psc:A458_08385 or acac:EYQ97_13520 or psz:PSTAB_0773 or nic:DSQ20_09410 or rle:RL2813 or bpdz:BBN53_01330

2. Aldehyde Dehydrogenase, Putative / Antiquitin, Putative, EC 1.2.1.3, 1.2.1.4, 1.2.1.5
   H2O + NADP + Acetaldehyde ⇌ NADPH + Acetate + 2 H+  (cytosol)
   Genes: pstt:CH92_18080

3. Acetyl-Coa Synthetase, EC 6.2.1.1
   ATP + CoA + Acetate → PPi + AMP + Acetyl-CoA + H+  (cytosol)
   Genes: pset:THL1_2290 or pcon:B0A89_14370 or pcq:PcP3B5_54030 or ppt:PPS_3832

4. DIHYDLIPACETRANS-RXN, EC 2.3.1.12
   Dihydrolipoamide + Acetyl-CoA ⇌ S-Acetyldihydrolipoamide + CoA  (cytosol)
   Genes: psh:Psest_0447 or put:PT7_3152

5. 2-(alpha-Hydroxyethyl)thiamine diphosphate:lipoamide, EC 1.2.4.1
   Lipoamide + 2-Hydroxyethyl-ThPP ⇌ TPP + S-Acetyldihydrolipoamide  (cytosol)
   Genes: psz:PSTAB_3803

6. pyruvate dehydrogenase E1 component alpha subunit, EC 1.2.4.1, 2.2.1.6, 4.1.1.1
   Pyruvate + TPP + H+ → CO2 + 2-Hydroxyethyl-ThPP  (cytosol)
   Genes: pstt:CH92_16685 or adi:B5T_02853 or pcq:PcP3B5_08010 or prh:LT40_12255 or psa:PST_3257 or psz:PSTAB_3803 or rub:GBA63_11955

7. Aldehyde Dehydrogenase, Putative (Aldh), EC 1.2.1.3, 1.2.1.5
   H2O + NAD + Acetaldehyde ⇌ NADH + Acetate + 2 H+  (cytosol)
   Genes: ctt:CtCNB1_3907

8. Alpha-D-Glucose-1-Phosphate Phosphohydrolase, EC 3.1.3.10
   H2O + Glucose-1-phosphate → Phosphate + ALPHA-D-GLUCOSE  (cytosol)
   Genes: sth:STH1154 or soi:I872_10530

9. ATP:alpha-D-glucose 6-phosphotransferase, EC 2.7.1.1, 2.7.1.2
   ATP + ALPHA-D-GLUCOSE ⇌ ADP + H+ + 6-O-phosphonato-alpha-D-glucopyranose  (cytosol)
   Genes: upv:EJN92_03410 or upi:EJG51_007175 or psj:PSJM300_12150

10. RXN-6182, EC 5.3.1.9
   6-O-phosphonato-alpha-D-glucopyranose ⇌ 6-O-phosphonato-beta-D-fructofuranose  (cytosol)
   Genes: pstt:CH92_04740

11. D-fructose 1,6-diphosphatase, EC 3.1.3.11
   1,6-di-O-phosphonato-beta-D-fructofuranose + H2O ⇌ Phosphate + 6-O-phosphonato-beta-D-fructofuranose  (cytosol)
   Genes: pkc:PKB_5403

12. Enzyme N6-(Dihydrolipoyl)Lysine:Nad+ Oxidoreductase; Dihydrolipoyl Dehydrogenase, EC 1.8.1.4
   Dihydrolipoamide-E + NAD ⇌ Enzyme N6-(lipoyl)lysine + NADH + H+  (cytosol)
   Genes: psa:PST_1877 or cck:Ccar_18810

13. Phosphoglucomutase, EC 5.4.2.2, 5.4.2.5
   Glucose-1-phosphate ⇌ D-glucose-6-phosphate  (cytosol)
   Genes: salx:SALLE_v1c03860 or pna:Pnap_4496 or pstt:CH92_02055

14. Glucose-6-Phosphate Isomerase, EC 5.1.3.15, 5.3.1.9
   D-glucose-6-phosphate ⇌ beta-D-Glucose 6-phosphate  (cytosol)
   Genes: pstt:CH92_20500 or slm:BIZ42_09255 or pstt:CH92_04740 or sacz:AOT14_00440 or splb:SFPGR_17730

15. Glucose-6-Phosphate Isomerase, EC 5.3.1.9
   beta-D-Glucose 6-phosphate ⇌ D-fructose-6-phosphate  (cytosol)
   Genes: pstt:CH92_04740

16. Glucokinase, EC 2.7.1.1, 2.7.1.2
   ATP + beta-D-Glucose ⇌ ADP + H+ + beta-D-Glucose 6-phosphate  (cytosol)
   Genes: upv:EJN92_03410 or upi:EJG51_007175 or psj:PSJM300_12150

17. Aldose 1-epimerase, EC 5.1.3.3
   D-Glucose ⇌ beta-D-Glucose  (cytosol)
   Genes: plg:NCTC10937_02831 or psh:Psest_0379

18. 2-Phospho-D-glycerate 2,3-phosphomutase, EC 5.4.2.1, 5.4.2.11, 5.4.2.12
   3-Phosphoglycerate ⇌ 2-Phospho-D-glycerate  (cytosol)
   Genes: psj:PSJM300_18180 or samb:SAM23877_3928 or ngg:RG540_CH43390

19. 14-3-2-protein, EC 4.2.1.11
   2-Phospho-D-glycerate ⇌ H2O + Phosphoenolpyruvate  (cytosol)
   Genes: pfla:Pflav_081640 or pstt:CH92_06450

20. ATP:pyruvate 2-O-phosphotransferase, EC 2.7.1.40
   ADP + Phosphoenolpyruvate + H+ ⇌ ATP + Pyruvate  (cytosol)
   Genes: plul:FOB45_08410 or acx:Achr_11860

21. ATP:oxaloacetate carboxy-lyase (transphosphorylating), EC 4.1.1.49
   ATP + Oxaloacetate ⇌ ADP + CO2 + Phosphoenolpyruvate  (cytosol)
   Genes: ppse:BN5_0287

22. 1,6-Diphosphofructose aldolase, EC 4.1.2.13
   1,6-di-O-phosphonato-beta-D-fructofuranose ⇌ Glycerone-phosphate + Glyceraldehyde3-phosphate  (cytosol)
   Genes: pstt:CH92_19560

23. Triosephosphate Isomerase, EC 5.3.1.1
   Glyceraldehyde3-phosphate ⇌ Glycerone-phosphate  (cytosol)
   Genes: acia:SE86_07320 or psj:PSJM300_15335

24. 3-phosphoglyceraldehyde dehydrogenase, EC 1.2.1.12, 1.2.1.59
   Glyceraldehyde3-phosphate + NAD + Phosphate ⇌ 1,3-Bisphospho-D-glycerate + NADH + H+  (cytosol)
   Genes: psc:A458_14035 or psj:PSJM300_12160 or psa:PST_0491 or ppse:BN5_2711

25. 3-PGK, EC 2.7.2.3
   ATP + 3-Phosphoglycerate ⇌ ADP + 1,3-Bisphospho-D-glycerate  (cytosol)
   Genes: pstt:CH92_19575 or dsd:GD606_04755

Genes: bpt:Bpet3517, pact:CA264_20025, xom:XOO1325, reh:H16_B1699, mup:A0256_18685, psc:A458_08385, acac:EYQ97_13520, psz:PSTAB_0773, nic:DSQ20_09410, rle:RL2813, bpdz:BBN53_01330, psc:A458_14035, psj:PSJM300_12160, psa:PST_0491, ppse:BN5_2711, sth:STH1154, soi:I872_10530, psh:Psest_0447, put:PT7_3152, plul:FOB45_08410, acx:Achr_11860, pstt:CH92_20500, slm:BIZ42_09255, pstt:CH92_04740, sacz:AOT14_00440, splb:SFPGR_17730, psa:PST_1877, cck:Ccar_18810, salx:SALLE_v1c03860, pna:Pnap_4496, pstt:CH92_02055, plg:NCTC10937_02831, psh:Psest_0379, pset:THL1_2290, pcon:B0A89_14370, pcq:PcP3B5_54030, ppt:PPS_3832, psj:PSJM300_18180, samb:SAM23877_3928, ngg:RG540_CH43390, pkc:PKB_5403, pfla:Pflav_081640, pstt:CH92_06450, pstt:CH92_16685, adi:B5T_02853, pcq:PcP3B5_08010, prh:LT40_12255, psa:PST_3257, psz:PSTAB_3803, rub:GBA63_11955, acia:SE86_07320, psj:PSJM300_15335, pstt:CH92_18080, pstt:CH92_19560, upv:EJN92_03410, upi:EJG51_007175, psj:PSJM300_12150, pstt:CH92_19575, dsd:GD606_04755, ppse:BN5_0287, ctt:CtCNB1_3907

Subsystem: Glycolysis / Gluconeogenesis